# Drc3
Organism: Mus musculus (translated from human by orthology)
Evidence: text mining, prediction, high-throughput screens or automatic expansion of pathway diagrams; not curated as such by hand
Identifier: Q9D5E4
Protein name: Dynein regulatory complex subunit 3

Text-mined or predicted regulation:
- Fos (Protein c-Fos) regulates transcription of Drc3 [ENCODE-proximal, PAZAR, DoRothEA confidence D; PMID 20139302]
- Transcription factors without a cited paper, each regulates transcription of Drc3: Cebpa, Ctcf, E2f1, Esr1, Ets1, Foxa1, Gata3, Stat1 [PAZAR, DoRothEA confidence D]; Cebpz, Srebf1 [ReMap, DoRothEA confidence D]; Hnf4a [HOCOMOCO, PAZAR, DoRothEA confidence C]; Irf3 [ENCODE-proximal, ReMap, DoRothEA confidence D]; Nfya, Sp1, Sp2, Usf1, Usf2 [ENCODE-proximal]